A KEGG organism pathway
Organism: Mycolicibacterium boenickei (Prokaryotes > Bacteria > Actinomycetota > Mycolicibacterium)
Projected from a reference pathway through KEGG orthologs, so not all of it need apply to this organism.

[Reaction sequence 1 (genes listed for only part of it)]
Step 1: Sulfur-carrier protein => Adenylyl-[sulfur-carrier protein]. Reaction R07459. No gene is listed for this step.
Step 2: Adenylyl-[sulfur-carrier protein] => Thiocarboxy-[sulfur-carrier protein]. Reaction R07461. No gene is listed for this step.
Step 3: New starting compound: Glycine => Iminoglycine. Glycine + Oxygen <=> Iminoglycine + Hydrogen peroxide (R07463, EC 1.4.3.19). Catalysed by glycine oxidase: thiO (MBOE_19350).
Step 4: 1-Deoxy-D-xylulose 5-phosphate + Iminoglycine + Thiocarboxy-[sulfur-carrier protein] => 2-[(2R,5Z)-2-Carboxy-4-methylthiazol-5(2H)-ylidene]ethyl phosphate. 1-Deoxy-D-xylulose 5-phosphate + Iminoglycine + Thiocarboxy-[sulfur-carrier protein] <=> 2-[(2R,5Z)-2-Carboxy-4-methylthiazol-5(2H)-ylidene]ethyl phosphate + Sulfur-carrier protein + 2 H2O (R10247, EC 2.8.1.10). Catalysed by thiazole synthase: thiG (MBOE_19370).
Step 5: 2-[(2R,5Z)-2-Carboxy-4-methylthiazol-5(2H)-ylidene]ethyl phosphate => 2-(2-Carboxy-4-methylthiazol-5-yl)ethyl phosphate. Reaction R09977. No gene is listed for this step.
Step 6: New starting compound: Aminoimidazole ribotide => 4-Amino-2-methyl-5-(phosphooxymethyl)pyrimidine. Aminoimidazole ribotide + S-Adenosyl-L-methionine <=> 4-Amino-2-methyl-5-(phosphooxymethyl)pyrimidine + 5'-Deoxyadenosine + L-Methionine + Formate + CO (R03472, EC 4.1.99.17). Catalysed by phosphomethylpyrimidine synthase: thiC (MBOE_03540).
Step 7: 4-Amino-2-methyl-5-(phosphooxymethyl)pyrimidine => 4-Amino-5-hydroxymethyl-2-methylpyrimidine diphosphate. ATP + 4-Amino-2-methyl-5-(phosphooxymethyl)pyrimidine <=> ADP + 4-Amino-5-hydroxymethyl-2-methylpyrimidine diphosphate (R04509, EC 2.7.4.7). Catalysed by hydroxymethylpyrimidine/phosphomethylpyrimidine kinase: thiD (MBOE_03550).
Step 8: 4-Amino-5-hydroxymethyl-2-methylpyrimidine diphosphate + 2-(2-Carboxy-4-methylthiazol-5-yl)ethyl phosphate => Thiamin monophosphate. 4-Amino-5-hydroxymethyl-2-methylpyrimidine diphosphate + 2-(2-Carboxy-4-methylthiazol-5-yl)ethyl phosphate <=> Thiamin monophosphate + Diphosphate + CO2 (R10712, EC 2.5.1.3). Catalysed by thiamine-phosphate pyrophosphorylase: thiE (MBOE_19340).
Step 9: Thiamin monophosphate => Thiamin diphosphate. ATP + Thiamin monophosphate <=> ADP + Thiamin diphosphate (R00617, EC 2.7.4.16). Catalysed by thiamine-monophosphate kinase: thiL (MBOE_51460).

[Reaction sequence 2 (genes listed for only part of it)]
Step 1: 5-(2-Hydroxyethyl)-4-methylthiazole => 4-Methyl-5-(2-phosphooxyethyl)thiazole. Reaction R04448. No gene is listed for this step.
Step 2: New starting compound: 4-Amino-5-hydroxymethyl-2-methylpyrimidine => 4-Amino-2-methyl-5-(phosphooxymethyl)pyrimidine. ATP + 4-Amino-5-hydroxymethyl-2-methylpyrimidine <=> ADP + 4-Amino-2-methyl-5-(phosphooxymethyl)pyrimidine (R03471, EC 2.7.1.49). Catalysed by hydroxymethylpyrimidine/phosphomethylpyrimidine kinase: thiD.
Step 3: 4-Amino-2-methyl-5-(phosphooxymethyl)pyrimidine => 4-Amino-5-hydroxymethyl-2-methylpyrimidine diphosphate. Reaction R04509 (thiD), as in step 7 of reaction sequence 1.
Step 4: 4-Amino-5-hydroxymethyl-2-methylpyrimidine diphosphate + 4-Methyl-5-(2-phosphooxyethyl)thiazole => Thiamin monophosphate. 4-Amino-5-hydroxymethyl-2-methylpyrimidine diphosphate + 4-Methyl-5-(2-phosphooxyethyl)thiazole <=> Diphosphate + Thiamin monophosphate (R03223, EC 2.5.1.3). Catalysed by thiamine-phosphate pyrophosphorylase: thiE.

[Further reactions]
  Thiamin monophosphate => Thiamine. Thiamin monophosphate + H2O <=> Thiamine + Orthophosphate (R02135, EC 3.1.3.100). Catalysed by ribosome biogenesis GTPase / thiamine phosphate phosphatase: MBOE_55600.
  Thiamin diphosphate => Thiamin monophosphate. Thiamin diphosphate + H2O <=> Thiamin monophosphate + Orthophosphate (R00615, EC 3.6.1.-). Catalysed by ribosome biogenesis GTPase / thiamine phosphate phosphatase: MBOE_55600.
  Thiamin diphosphate => Thiamin triphosphate. Thiamin diphosphate + ADP <=> Thiamin triphosphate + AMP (R11319, EC 2.7.4.3). Catalysed by adenylate kinase: adk (MBOE_61600).
  Thiamine => 4-Amino-5-hydroxymethyl-2-methylpyrimidine + 5-(2-Hydroxyethyl)-4-methylthiazole. Thiamine + H2O <=> 4-Amino-5-hydroxymethyl-2-methylpyrimidine + 5-(2-Hydroxyethyl)-4-methylthiazole + H+ (R02133, EC 3.5.99.2). Catalysed by thiaminase (transcriptional activator TenA): MBOE_41920.
  4-Amino-5-aminomethyl-2-methylpyrimidine => 4-Amino-5-hydroxymethyl-2-methylpyrimidine. 4-Amino-5-aminomethyl-2-methylpyrimidine + H2O <=> 4-Amino-5-hydroxymethyl-2-methylpyrimidine + Ammonia (R09993, EC 3.5.99.2). Catalysed by thiaminase (transcriptional activator TenA): MBOE_41920.
  D-Glyceraldehyde 3-phosphate + Pyruvate => 1-Deoxy-D-xylulose 5-phosphate. Pyruvate + D-Glyceraldehyde 3-phosphate <=> 1-Deoxy-D-xylulose 5-phosphate + CO2 (R05636, EC 2.2.1.7). Catalysed by 1-deoxy-D-xylulose-5-phosphate synthase: dxs (MBOE_48000).
  [Enzyme]-cysteine + L-Cysteine => [Enzyme]-S-sulfanylcysteine. [Enzyme]-cysteine + L-Cysteine <=> [Enzyme]-S-sulfanylcysteine + L-Alanine (R07460, EC 2.8.1.7). Catalysed by cysteine desulfurase: MBOE_51910.

Name of this pathway: Thiamine metabolism - Mycolicibacterium boenickei
KEGG pathway mbok00730
Class: Metabolism > Metabolism of cofactors and vitamins
